# Sulfur metabolism - Brucella pseudintermedia
KEGG pathway bpsn00920
Organism: Brucella pseudintermedia (Prokaryotes > Bacteria > Alphaproteobacteria > Brucella)
Genes are placed on KEGG's reference pathway by orthology. The organism may not use every step.
Class: Metabolism > Energy metabolism

Sulfur is an essential element for life and the metabolism of organic sulfur compounds plays an important role in the global sulfur cycle. Sulfur occurs in various oxidation states ranging from +6 in sulfate to -2 in sulfide (H2S). Sulfate reduction can occur in both an energy consuming assimilatory pathway and an energy producing dissimilatory pathway. The assimilatory pathway, which is found in a wide range of organisms, produces reduced sulfur compounds for the biosynthesis of S-containing amino acids and does not lead to direct excretion of sulfide. In the dissimilatory pathway, which is restricted to obligatory anaerobic bacterial and archaeal lineages, sulfate (or sulfur) is the terminal electron acceptor of the respiratory chain producing large quantities of inorganic sulfide. Both pathways start from the activation of sulfate by reaction with ATP to form adenylyl sulfate (APS). In the assimilatory pathway APS is converted to 3'-phosphoadenylyl sulfate (PAPS) and then reduced to sulfite, and sulfite is further reduced to sulfide by the assimilatory sulfite reductase. In the dissimilatory pathway APS is directly reduced to sulfite, and sulfite is further reduced to sulfide by the dissimilatory sulfite reductase. The capacity for oxidation of sulfur is quite widespread among bacteria and archaea, comprising phototrophs and chemolithoautotrophs. The SOX (sulfur-oxidation) system is a well-known sulfur oxidation pathway and is found in both photosynthetic and non-photosynthetic sulfur-oxidizing bacteria. Green sulfur bacteria and purple sulfur bacteria carry out anoxygenic photosynthesis with reduced sulfur compounds such as sulfide and elemental sulfur, as well as thiosulfate (in some species with the SOX system), as the electron donor for photoautotrophic growth. In some chemolithoautotrophic sulfur oxidizers (such as Thiobacillus denitrificans), it has been suggested that dissimilatory sulfur reduction enzymes operate in the reverse direction, forming a sulfur oxidation pathway from sulfite to APS and then to sulfate.

[Cysteine biosynthesis, serine => cysteine (module M00021, complete in this genome)]
1. L-Serine => O-Acetyl-L-serine. L-Serine + Acetyl-CoA <=> O-Acetyl-L-serine + CoA (R00586, EC 2.3.1.30). Catalysed by serine O-acetyltransferase: cysE (NIK97_04070).
2. O-Acetyl-L-serine + Hydrogen sulfide => L-Cysteine. O-Acetyl-L-serine + Hydrogen sulfide <=> L-Cysteine + Acetate (R00897, EC 2.5.1.47). Catalysed by cysteine synthase: NIK97_02995, cysK (NIK97_08025).

[Assimilatory sulfate reduction, sulfate => H2S (module M00176, partly present)]
1. Sulfate <=> Adenylyl sulfate. ATP + Sulfate <=> Diphosphate + Adenylyl sulfate (R00529, EC 2.7.7.4). Catalysed by bifunctional enzyme CysN/CysC: cysN (NIK97_10340); sulfate adenylyltransferase subunit 2: cysD (NIK97_10335).
2. Adenylyl sulfate => 3'-Phosphoadenylyl sulfate. ATP + Adenylyl sulfate <=> ADP + 3'-Phosphoadenylyl sulfate (R00509, EC 2.7.1.25). Catalysed by bifunctional enzyme CysN/CysC: cysN.
3. 3'-Phosphoadenylyl sulfate => Sulfite. Thioredoxin + 3'-Phosphoadenylyl sulfate <=> Thioredoxin disulfide + Sulfite + Adenosine 3',5'-bisphosphate (R02021, EC 1.8.4.8). Catalysed by phosphoadenosine phosphosulfate reductase: NIK97_10290.
4. Sulfite <=> Hydrogen sulfide. Hydrogen sulfide + 3 NADP+ + 3 H2O <=> Sulfite + 3 NADPH + 3 H+ (R00858, EC 1.8.1.2). Catalysed by sulfite reductase (NADPH) hemoprotein beta-component: NIK97_10285.

[Further reactions]
- 3-(Methylthio)propanoyl-CoA => 3-(Methylthio)acryloyl-CoA. 3-(Methylthio)propanoyl-CoA + Acceptor <=> 3-(Methylthio)acryloyl-CoA + Reduced acceptor (R11130, EC 1.3.99.41). Catalysed by 3-(methylsulfanyl)propanoyl-CoA dehydrogenase: NIK97_11575, NIK97_19195.
- 3'-Phosphoadenylyl sulfate => Adenylyl sulfate. 3'-Phosphoadenylyl sulfate + H2O <=> Adenylyl sulfate + Orthophosphate (R00508, EC 3.1.3.7). Catalysed by 3'(2'), 5'-bisphosphate nucleotidase: cysQ (NIK97_10345).
- O-Succinyl-L-homoserine + Hydrogen sulfide => Succinate + L-Homocysteine. O-Succinyl-L-homoserine + Hydrogen sulfide <=> L-Homocysteine + Succinate (R01288, EC 2.5.1.-). Catalysed by O-succinylhomoserine sulfhydrylase: NIK97_10915.
- Thiosulfate => Sulfite. Thiosulfate + Cyanide ion <=> Sulfite + Thiocyanate (R01931, EC 2.8.1.1). Catalysed by thiosulfate/3-mercaptopyruvate sulfurtransferase: sseA (NIK97_02985).
- L-Homoserine => O-Succinyl-L-homoserine. Succinyl-CoA + L-Homoserine <=> CoA + O-Succinyl-L-homoserine (R01777, EC 2.3.1.46). Catalysed by homoserine O-succinyltransferase/O-acetyltransferase: metA (NIK97_13485).

[Other genes on the map]
- NIK97_04435: sulfate ABC transporter substrate-binding protein [K02048]
- NIK97_09935: sulfate ABC transporter substrate-binding protein [K23163]
- cysT (NIK97_04430): sulfate ABC transporter permease subunit CysT [K02046]
- cysT (NIK97_09940): sulfate ABC transporter permease subunit CysT [K02046]
- cysW (NIK97_04425): sulfate ABC transporter permease subunit CysW [K02047]
- cysW (NIK97_09945): sulfate ABC transporter permease subunit CysW [K02047]
- NIK97_09950: sulfate/molybdate ABC transporter ATP-binding protein [K02045; EC 7.3.2.3]
- NIK97_12915: ABC transporter substrate-binding protein [K15553]
- NIK97_13415: ABC transporter substrate-binding protein [K15553]
- NIK97_12920: ABC transporter permease [K15554]
- NIK97_13405: ABC transporter permease [K15554]
- NIK97_12925: ABC transporter ATP-binding protein [K15555; EC 7.6.2.14]
- NIK97_13410: ABC transporter ATP-binding protein [K15555; EC 7.6.2.14]

[Compounds on the reference map, across all species]
Acetate; Succinate; 3'-Phosphoadenylyl sulfate; Adenosine 3',5'-bisphosphate; Sulfate; L-Serine; L-Methionine; Acetaldehyde; Sulfur; Sulfite; L-Cysteine; L-Homocysteine; Propanoate; Adenylyl sulfate; Taurine; L-Homoserine; Hydrogen sulfide; Thiosulfate; Methanethiol; Acrylic acid; Dimethyl sulfide; Propenoyl-CoA; O-Acetyl-L-serine; 3-Hydroxypropanoate; O-Succinyl-L-homoserine; 4-Methylthio-2-oxobutanoic acid; Trithionate; Tetrathionate; S-Methyl-L-methionine; 2-(Methylthio)ethanesulfonate; S,S-Dimethyl-beta-propiothetin; 3-(Methylthio)propanoate; Dimethyl sulfone; Dimethyl sulfoxide; Methanesulfonic acid; Alkanesulfonate; S-Sulfanylglutathione; Polysulfide; 3-(Methylthio)propanoyl-CoA; 3-(Methylthio)acryloyl-CoA; (2R)-2-Hydroxy-4-(methylsulfanyl)butanoate; (2R)-4-(Dimethylsulfaniumyl)-2-hydroxybutanoate; Protein-trisulfide; 3-Aminopropyl(dimethyl)sulfanium; 3-Dimethylsulfoniopropionaldehyde

[Modules complete in this genome]
- Cysteine biosynthesis, serine => cysteine (M00021)

[Related pathways]
- Glycine, serine and threonine metabolism; Cysteine and methionine metabolism; Propanoate metabolism; Methane metabolism; Other carbon fixation pathways
